N-acetylmuramate degradation in Radiobacillus deserti

Class: Amino-sugar metabolism. Proteins placed by automatic annotation (unreviewed entries).

Member: N-acetylmuramic acid 6-phosphate etherase (EC 4.2.1.126). Genes: murQ (FN924_07100, A0A516KEX6), murQ (FN924_15060, A0A516KJ10)
  N-acetyl-D-muramate 6-phosphate + H2O = N-acetyl-D-glucosamine 6-phosphate + (R)-lactate [RHEA:26410]
